# RNA degradation - Aliiroseovarius crassostreae
KEGG pathway acro03018
Organism: Aliiroseovarius crassostreae (Prokaryotes > Bacteria > Alphaproteobacteria > Aliiroseovarius)
Genes are placed on KEGG's reference pathway by orthology. The organism may not use every step.
Class: Genetic Information Processing > Folding, sorting and degradation

[Genes]
- K3J57_12585: RNA pyrophosphohydrolase [K08311; EC 3.6.1.-]
- K3J57_07985: Rne/Rng family ribonuclease [K08300; EC 3.1.26.12]
- eno (K3J57_04560): phosphopyruvate hydratase [K01689; EC 4.2.1.11]
- pnp (K3J57_12430): polyribonucleotide nucleotidyltransferase [K00962; EC 2.7.7.8]
- K3J57_11675: DEAD/DEAH box helicase [K11927; EC 5.6.2.7]
- rnr (K3J57_12560): ribonuclease R [K12573; EC 3.1.13.1]
- K3J57_10850: DEAD/DEAH box helicase [K05592; EC 5.6.2.7]
- recQ (K3J57_00540): DNA helicase RecQ [K03654; EC 5.6.2.4]
- rho (K3J57_13825): transcription termination factor Rho [K03628]
- K3J57_08340: ribonuclease J [K12574; EC 3.1.-.-]
- dnaK (K3J57_14020): molecular chaperone DnaK [K04043]
- groL (K3J57_02665): chaperonin GroEL [K04077; EC 5.6.1.7]
- hfq (K3J57_06320): RNA chaperone Hfq [K03666]
- K3J57_03350: RNA degradosome polyphosphate kinase [K00937; EC 2.7.4.1]
- ppk2 (K3J57_04365): polyphosphate kinase 2 [K22468; EC 2.7.4.34]
- ppk2 (K3J57_06640): polyphosphate kinase 2 [K22468; EC 2.7.4.34]
- K3J57_13680: CCA tRNA nucleotidyltransferase [K00970; EC 2.7.7.19]
